Clusters of the STRING functional association network
Organism: Amedibacillus dolichus DSM 3991
Each line gives the genes, then the name.

EDP11596.1, EDP11789.1, luxS, mtnN, EDP10931.1 -> Purine nucleosidase activity, and Carbon-sulfur lyase activity
EDP11931.1, EDP11448.1, metK, EDP11539.1, EDP11094.1, EDP11148.1, trmB, EDP10601.1, EDP10319.1, EDP10368.1 -> Mixed, incl. Dipeptidase, and Arginine metabolic process
EDP11931.1, EDP11448.1, EDP11148.1, EDP10601.1, EDP10319.1 -> Dipeptidase, and Arginine metabolic process
rpmF, efp, EDP11831.1, rplM, prfB, rplQ, rpsM, infA, map, secY, rplO, rpsE, rplR, rplF, rpsH, rplE, rplX, rplN, rpsQ, rpmC, rplP, rpsC, rplV, rpsS, rplB, rplW, rplD, rplC, tuf, fusA, rpsL, rplL, rplJ, rplA, rplK, rpsU, rpmG, rpsO, rpsT, tsf, rpsB, rplS, rpsP, rpsD, rpmA, rplU, rpmB, EDP10404.1, gltX, rpmI, rplT, rpmE, rplI, rpsR, rpmG-2, nusG -> Structural constituent of ribosome, and Elongation factor
EDP12292.1, EDP11540.1, EDP11552.1, EDP11553.1, aroB, aroC, aroF, aroA, EDP11558.1, aroK, aroF-2, EDP10718.1 -> Aromatic amino acid family metabolic process, and Peptidyl-serine acetylation
EDP11540.1, aroB, aroC, aroF, aroA, EDP11558.1, aroK -> Aromatic amino acid family metabolic process
EDP11973.1, EDP11698.1, EDP11033.1, EDP11034.1, EDP11035.1, EDP11036.1, hisZ, hisG, hisD, EDP11040.1, hisB, hisH, hisA, hisF, hisI, hisE, EDP11047.1, EDP11048.1 -> Histidine biosynthetic process, and Aldo-keto reductase
hisZ, hisG, hisD, EDP11040.1, hisB, hisH, hisA, hisF, hisI, hisE, EDP11047.1, EDP11048.1 -> Histidine biosynthetic process
hisD, EDP11040.1, hisB, hisH, hisA, hisF -> Histidine biosynthetic process
rpmF, rplM, prfB, rplQ, rpsM, infA, map, secY, rplO, rpsE, rplR, rplF, rpsH, rplE, rplX, rplN, rpsQ, rpmC, rplP, rpsC, rplV, rpsS, rplB, rplW, rplD, rplC, fusA, rpsL, rplL, rplJ, rplA, rplK, rpsU, rpmG, rpsO, rpsT, rpsB, rplS, rpsP, rpsD, rpmA, rplU, rpmB, EDP10404.1, gltX, rpmI, rplT, rpmE, rplI, rpsR -> Structural constituent of ribosome
rpsM, infA, secY, rplO, rpsE, rplR, rplF, rpsH, rplE, rplX, rplN, rpsQ, rpmC, rplP, rpsC, rplV, rpsS, rplB, rplW, rplD, rplC, rpsL, rplJ, rpsO, rpsB, EDP10404.1, gltX -> rRNA-binding
serC, pdxB, EDP12320.1, EDP12321.1, EDP12322.1, EDP12323.1, EDP12324.1, EDP12325.1, EDP12326.1, EDP12327.1 -> Mixed, incl. L-serine biosynthetic process, and HotDog domain superfamily
EDP12323.1, EDP12324.1, EDP12325.1, EDP12326.1, EDP12327.1 -> Mixed, incl. HotDog domain superfamily, and Multidrug and toxic compound extrusion MepA-like
infA, secY, rplO, rpsE, rplR, rplF, rplE, rplX, rplN, rpsQ, rpmC, rplP, rplV, rplB, rplW, rplC, rplJ, gltX -> rRNA-binding
serC, pdxB, EDP12320.1, EDP12321.1, EDP12322.1 -> Mixed, incl. L-serine biosynthetic process
EDP11241.1, EDP11242.1, EDP11243.1, EDP11245.1, lepA -> Mixed, incl. Positive regulation of gene expression, and Porphyrin-containing compound metabolic process
rplO, rplR, rplX, rpmC, rplP, rplW, rplC, rplJ, gltX -> rRNA-binding, and Aminoacyl-tRNA synthetase, class I, conserved site
EDP12060.1, EDP12061.1, EDP12062.1, EDP12063.1, EDP12065.1 -> Mixed, incl. ABC transporter Uup, C-terminal, and N-acetylmuramoyl-L-alanine amidase activity
EDP12374.1, EDP12396.1, EDP12300.1, EDP12284.1, EDP12285.1, ddl, rnhC, mbl, EDP11429.1, EDP11434.1, murA, EDP11479.1, EDP11577.1, EDP11654.1, murE, EDP11135.1, murC, EDP11189.1, EDP11191.1, ezrA, EDP11360.1, EDP11361.1, EDP11362.1, recU, EDP11364.1, EDP10855.1, EDP10856.1, EDP10857.1, EDP10858.1, ftsZ, EDP10860.1, EDP10994.1, EDP10995.1, EDP10996.1, EDP10997.1, mraZ, mraW, EDP11001.1, EDP11002.1, EDP11003.1, murE-2, mraY, murD, uppP, EDP11008.1, EDP11009.1, EDP11010.1, ftsW, murG, murB, EDP10563.1, murF, ddl-2, alr, EDP10625.1, EDP10626.1, EDP10709.1, EDP10730.1, EDP10731.1, EDP10172.1 -> Mixed, incl. Peptidoglycan biosynthesis, and Cell division
EDP12374.1, EDP12396.1, EDP12300.1, EDP12284.1, EDP12285.1, ddl, rnhC, mbl, EDP11429.1, EDP11434.1, murA, EDP11479.1, EDP11577.1, EDP11654.1, murE, EDP11135.1, murC, EDP11189.1, EDP11191.1, ezrA, EDP11360.1, EDP11361.1, EDP11362.1, recU, EDP11364.1, EDP10855.1, EDP10856.1, EDP10857.1, EDP10858.1, ftsZ, EDP10860.1, EDP11002.1, EDP11003.1, murE-2, mraY, murD, ftsW, murG, murB, EDP10563.1, murF, ddl-2, alr, EDP10625.1, EDP10626.1, EDP10709.1, EDP10730.1, EDP10731.1, EDP10172.1 -> Mixed, incl. Peptidoglycan biosynthesis, and Cell division
EDP12396.1, EDP12284.1, EDP12285.1, ddl, mbl, EDP11434.1, murA, EDP11479.1, EDP11577.1, murE, EDP11135.1, murC, EDP11189.1, EDP11191.1, ezrA, EDP11361.1, EDP10855.1, EDP10856.1, EDP10857.1, EDP10858.1, ftsZ, EDP10860.1, EDP11002.1, EDP11003.1, murE-2, mraY, murD, ftsW, murG, murB, EDP10563.1, murF, ddl-2, alr, EDP10625.1, EDP10626.1, EDP10709.1, EDP10731.1, EDP10172.1 -> Mixed, incl. Peptidoglycan biosynthesis, and Cytokinesis
EDP12396.1, EDP12284.1, EDP12285.1, ddl, EDP11434.1, murA, EDP11479.1, EDP11577.1, murE, EDP11135.1, murC, EDP11189.1, EDP11191.1, EDP11361.1, EDP11002.1, EDP11003.1, murE-2, mraY, murD, ftsW, murG, murB, EDP10563.1, murF, ddl-2, alr, EDP10625.1, EDP10626.1, EDP10709.1, EDP10731.1, EDP10172.1 -> Peptidoglycan biosynthesis, and Cell cycle protein
EDP12396.1, EDP12284.1, EDP12285.1, ddl, EDP11434.1, murA, EDP11577.1, murE, EDP11135.1, murC, EDP11361.1, EDP11002.1, EDP11003.1, murE-2, mraY, murD, ftsW, murG, murB, EDP10563.1, murF, EDP10709.1, EDP10731.1, EDP10172.1 -> Cell shape, and Penicillin-binding protein, transpeptidase
EDP12396.1, EDP11434.1, murA, EDP11577.1, murE, EDP11135.1, murC, EDP11361.1, EDP11002.1, EDP11003.1, murE-2, mraY, murD, ftsW, murG, murB, EDP10563.1, murF -> Cell shape, and Penicillin-binding protein, transpeptidase
murE, murC, murE-2, mraY, murD, murG, murF -> Mur ligase, C-terminal, and Lipid modification
EDP11434.1, EDP11361.1, EDP11002.1, EDP11003.1, ftsW -> Penicillin-binding protein, transpeptidase
mbl, ezrA, EDP10855.1, EDP10856.1, EDP10857.1, EDP10858.1, ftsZ, EDP10860.1 -> Mixed, incl. Cytokinesis, and Actin
EDP12374.1, EDP12300.1, rnhC, EDP11429.1, EDP11654.1, EDP10730.1 -> Mixed, incl. ArsC family, and Ribonuclease HII
mraZ, mraW, EDP11001.1, uppP, EDP11008.1, EDP11009.1, EDP11010.1 -> Mixed, incl. SpoVT-AbrB domain, and Undecaprenyl-diphosphatase UppP
EDP12276.1, EDP12277.1, EDP12278.1, dacA, EDP12280.1 -> Mixed, incl. Phosphorus-oxygen lyase activity, and Regulation of molecular function
cvpA, mutS2, gerE, EDP12189.1, EDP12190.1, EDP12191.1, EDP12195.1, EDP12198.1, sepF, EDP12200.1, EDP12201.1, EDP11980.1, EDP11112.1 -> Mixed, incl. Peptidase M15B, and Identical protein binding
cvpA, mutS2, gerE, EDP12189.1, EDP12191.1 -> Mixed, incl. Smr domain, and GIY-YIG endonuclease
EDP12195.1, EDP12198.1, sepF, EDP12200.1, EDP12201.1 -> Identical protein binding, and Thylakoid
EDP12402.1, EDP12293.1, EDP11949.1, EDP11951.1, EDP11952.1, ftsE, EDP11954.1, EDP11955.1, EDP11956.1, EDP11957.1, EDP11960.1, cspA, EDP11962.1, EDP11963.1, licC, EDP11965.1, EDP11169.1, EDP11170.1, EDP11171.1, EDP11172.1, EDP11173.1, EDP11174.1, EDP11176.1, EDP11177.1, EDP11403.1, EDP11405.1, EDP11406.1, greA, mltG, EDP11409.1, EDP11410.1, EDP11411.1, EDP11413.1, EDP11414.1, recD2, EDP11416.1, trmU -> Mostly uncharacterized, incl. Establishment of competence for transformation, and FtsX, extracellular domain
EDP12402.1, EDP12293.1, EDP11169.1, EDP11170.1, EDP11171.1, EDP11172.1, EDP11173.1, EDP11174.1, EDP11176.1, EDP11177.1, EDP11403.1, EDP11405.1, EDP11406.1, greA, mltG, EDP11409.1, EDP11410.1, EDP11411.1, EDP11413.1, EDP11414.1, recD2, EDP11416.1, trmU -> Mixed, incl. Establishment of competence for transformation, and Prokaryotic N-terminal methylation site
EDP12293.1, EDP11403.1, EDP11405.1, EDP11406.1, greA, mltG, EDP11409.1, EDP11410.1, EDP11411.1, EDP11413.1, EDP11414.1, recD2, EDP11416.1, trmU -> Mostly uncharacterized, incl. AAA domain, and SLBB domain
greA, mltG, EDP11409.1, EDP11410.1, EDP11411.1 -> Mixed, incl. RNA capping, and Regulation of DNA-templated transcription, elongation
EDP12293.1, EDP11413.1, EDP11414.1, recD2, EDP11416.1, trmU -> Mixed, incl. AAA domain, and Ig-like domain, bacterial type
EDP12402.1, EDP11171.1, EDP11172.1, EDP11173.1, EDP11174.1 -> Pilin-like, and Establishment of competence for transformation
EDP11949.1, EDP11951.1, EDP11952.1, ftsE, EDP11954.1, EDP11955.1, EDP11956.1, EDP11957.1, EDP11960.1, cspA, EDP11962.1, EDP11963.1, licC, EDP11965.1 -> Mixed, incl. FtsX, extracellular domain, and Cold shock, CspA
